One subsystem of EMBL GEMs Leisingera daeponensis DSM 23529, a genome-scale metabolic model of Leisingera daeponensis DSM 23529: 18 reactions and 5 genes.
The model file names no subsystems; reactions are grouped by the subsystem or pathway that their identifiers have in BiGG, VMH, KEGG or MetaCyc, so a group may be only a fragment of its pathway.

- 3-Methylbutanoic acid [extracellular space] <-> 3-Methylbutanoic acid [periplasm]. 3-methylbutanoic acid transport via diffusion (extracellular to periplasm), encoded by WP_027244645.1 or WP_027246047.1.
- 4-Hydroxybenzaldehyde [extracellular space] <-> 4-Hydroxybenzaldehyde [periplasm]. 4-hydroxybenzaldehyde transport via diffusion (extracellular to periplasm), encoded by WP_027244645.1 or WP_027246047.1.
- 4-Hydroxybenzoate [extracellular space] <-> 4-Hydroxybenzoate [periplasm]. 4-Hydroxybenzoate transport (extracellular), encoded by WP_027244645.1 or WP_027246047.1.
- Butanol [extracellular space] <-> Butanol [periplasm]. Butanol transport via diffusion (extracellular to periplasm), encoded by WP_027244645.1 or WP_027246047.1.
- Catechol [extracellular space] <-> Catechol [periplasm]. Catechol transport via diffusion  extracellular to periplasm, no gene assigned.
- Fe-enterobactin [extracellular space] + H+ [periplasm] -> H+ [cytosol] + Fe-enterobactin [periplasm]. Fe-enterobactin transport via ton system (extracellular), no gene assigned.
- 4-Hydroxyphenylacetate [extracellular space] <-> 4-Hydroxyphenylacetate [periplasm]. 4-hydroxyphenylacetate transport via diffusion (extracellular to periplasm), no gene assigned.
- Isobutyrate [extracellular space] <-> Isobutyrate [periplasm]. Isobutyrate transport via diffusion (extracellular to periplasm), encoded by WP_027244645.1 or WP_027246047.1.
- KDO(2)-lipid IV(A) [periplasm] -> KDO(2)-lipid IV(A) [extracellular space]. KDO(2)-lipid IV A transport via vector (periplasm to extracellular), no gene assigned.
- Oxalate [extracellular space] <-> Oxalate [periplasm]. Oxalate:Formate antiporter (extracellular to periplasm), encoded by WP_027244645.1 or WP_027246047.1.
- H+ [periplasm] + Salmochelin-S4-Fe-III [extracellular space] -> H+ [cytosol] + Salmochelin-S4-Fe-III [periplasm]. Salmochelin S4 Fe III transport via ton system extracellular, no gene assigned.
- Toluene [extracellular space] <-> Toluene [periplasm]. Toluene  outer membrane porin transport, encoded by WP_027244645.1 or WP_027246047.1.
- Vanillin [extracellular space] <-> Vanillin [periplasm]. Vanillin transport via diffusion  extracellular to periplasm, no gene assigned.
- Vanillate [extracellular space] <-> Vanillate [periplasm]. Vanillate transport via diffusion  extracellular to periplasm, no gene assigned.
- Novobiocin [extracellular space] <-> Novobiocin [periplasm]. Novobiocin transport via diffusion (extracellular to periplasm), spontaneous (no gene).
- H+ [periplasm] + Novobiocin [periplasm] -> H+ [cytosol] + Novobiocin [extracellular space]. Novobiocin transport via TolC system, encoded by WP_027243930.1 and WP_027244384.1 and WP_084204399.1.
- Rifampin [extracellular space] <-> Rifampin [periplasm]. Rifampin transport via diffusion (extracellular to periplasm), spontaneous (no gene).
- H+ [periplasm] + Rifampin [periplasm] -> H+ [cytosol] + Rifampin [extracellular space]. Rifampin transport via TolC system, encoded by WP_027243930.1 and WP_027244384.1 and WP_084204399.1.

Subsystem: Transport, Outer Membrane